Pentose phosphate pathway - Actinoplanes sp. SE50
KEGG pathway acts00030
Organism: Actinoplanes sp. SE50 (Prokaryotes > Bacteria > Actinomycetota > Actinoplanes)
Genes are placed on KEGG's reference pathway by orthology. The organism may not use every step.
Class: Metabolism > Carbohydrate metabolism

The pentose phosphate pathway is a process of glucose turnover that produces NADPH as reducing equivalents and pentoses as essential parts of nucleotides. There are two different phases in the pathway. One is irreversible oxidative phase in which glucose-6P is converted to ribulose-5P by oxidative decarboxylation, and NADPH is generated. The other is reversible non-oxidative phase in which phosphorylated sugars are interconverted to generate xylulose-5P, ribulose-5P, and ribose-5P. Phosphoribosyl pyrophosphate (PRPP) formed from ribose-5P is an activated compound used in the biosynthesis of histidine and purine/pyrimidine nucleotides. This pathway map also shows the Entner-Doudoroff pathway where 6-P-gluconate is dehydrated and then cleaved into pyruvate and glyceraldehyde-3P.

Pentose phosphate pathway (Pentose phosphate cycle) (module M00004, complete in this genome):
1) beta-D-Glucose 6-phosphate => D-Glucono-1,5-lactone 6-phosphate. beta-D-Glucose 6-phosphate + NADP+ <=> D-Glucono-1,5-lactone 6-phosphate + NADPH + H+ (R02736, EC 1.1.1.363, 1.1.1.49). Catalysed by glucose-6-phosphate 1-dehydrogenase: ACWT_1741, ACWT_4982, ACWT_5606. Alternatively: beta-D-Glucose 6-phosphate + NAD+ <=> D-Glucono-1,5-lactone 6-phosphate + NADH + H+ (R10907, EC 1.1.1.363). Catalysed by glucose-6-phosphate 1-dehydrogenase: ACWT_1741, ACWT_4982, ACWT_5606.
2) D-Glucono-1,5-lactone 6-phosphate => 6-Phospho-D-gluconate. D-Glucono-1,5-lactone 6-phosphate + H2O <=> 6-Phospho-D-gluconate (R02035, EC 3.1.1.31). Catalysed by 6-phosphogluconolactonase: ACWT_1739; 6-phosphogluconolactonase: ACWT_1134.
3) 6-Phospho-D-gluconate => D-Ribulose 5-phosphate. 6-Phospho-D-gluconate + NADP+ <=> D-Ribulose 5-phosphate + CO2 + NADPH + H+ (R01528, EC 1.1.1.44). Catalysed by 6-phosphogluconate dehydrogenase: ACWT_0003, ACWT_2683. Alternatively: 6-Phospho-D-gluconate + NAD+ <=> D-Ribulose 5-phosphate + CO2 + NADH + H+ (R10221, EC 1.1.1.343). Catalysed by 6-phosphogluconate dehydrogenase: ACWT_0003, ACWT_2683.
4) D-Ribulose 5-phosphate <=> D-Xylulose 5-phosphate (R01529, EC 5.1.3.1). Catalysed by ribulose-phosphate 3-epimerase: ACWT_6328.
5) From the product of step 3: D-Ribulose 5-phosphate <=> D-Ribose 5-phosphate. D-Ribose 5-phosphate <=> D-Ribulose 5-phosphate (R01056, EC 5.3.1.6). Catalysed by ribose 5-phosphate isomerase A: ACWT_1208.
6) D-Ribose 5-phosphate + D-Xylulose 5-phosphate <=> Sedoheptulose 7-phosphate + D-Glyceraldehyde 3-phosphate. Sedoheptulose 7-phosphate + D-Glyceraldehyde 3-phosphate <=> D-Ribose 5-phosphate + D-Xylulose 5-phosphate (R01641, EC 2.2.1.1). Catalysed by transketolase: ACWT_1743, ACWT_7357, ACWT_7358, ACWT_8130.
7) Sedoheptulose 7-phosphate + D-Glyceraldehyde 3-phosphate <=> D-Erythrose 4-phosphate + D-Fructose 6-phosphate (R08575, EC 2.2.1.2). Catalysed by transaldolase: ACWT_1742.
8) D-Erythrose 4-phosphate + D-Xylulose 5-phosphate <=> D-Fructose 6-phosphate + D-Glyceraldehyde 3-phosphate. D-Fructose 6-phosphate + D-Glyceraldehyde 3-phosphate <=> D-Erythrose 4-phosphate + D-Xylulose 5-phosphate (R01067, EC 2.2.1.1). Catalysed by transketolase: ACWT_1743, ACWT_7357, ACWT_7358, ACWT_8130.
9) D-Fructose 6-phosphate <=> alpha-D-Glucose 6-phosphate. alpha-D-Glucose 6-phosphate <=> D-Fructose 6-phosphate (R13199, EC 5.3.1.9). Catalysed by glucose-6-phosphate isomerase: ACWT_2568.
10) alpha-D-Glucose 6-phosphate <=> beta-D-Glucose 6-phosphate (R02739, EC 5.3.1.9). Catalysed by glucose-6-phosphate isomerase: ACWT_2568.

Formaldehyde assimilation, ribulose monophosphate pathway (module M00345, partly present):
1) D-Ribulose 5-phosphate + Formaldehyde <=> D-arabino-Hex-3-ulose 6-phosphate. Reaction R05338. No gene is listed for this step.
2) D-arabino-Hex-3-ulose 6-phosphate <=> D-Fructose 6-phosphate. Reaction R05339. No gene is listed for this step.
3) D-Fructose 6-phosphate => D-Fructose 1,6-bisphosphate. ATP + D-Fructose 6-phosphate <=> ADP + D-Fructose 1,6-bisphosphate (R00756, EC 2.7.1.11). Catalysed by ATP-dependent phosphofructokinase / diphosphate-dependent phosphofructokinase: ACWT_1564.
4) D-Fructose 1,6-bisphosphate <=> D-Glyceraldehyde 3-phosphate. D-Fructose 1,6-bisphosphate <=> Glycerone phosphate + D-Glyceraldehyde 3-phosphate (R01068, EC 4.1.2.13). Catalysed by fructose-bisphosphate aldolase, class II: ACWT_0103.

Further reactions:
2-Dehydro-3-deoxy-6-phospho-D-gluconate <=> D-Glyceraldehyde 3-phosphate + Pyruvate (R05605, EC 4.1.2.14). Catalysed by 2-dehydro-3-deoxyphosphogluconate aldolase / (4S)-4-hydroxy-2-oxoglutarate aldolase: ACWT_6686.
D-Ribose 5-phosphate <=> 5-Phospho-alpha-D-ribose 1-diphosphate. ATP + D-Ribose 5-phosphate <=> AMP + 5-Phospho-alpha-D-ribose 1-diphosphate (R01049, EC 2.7.6.1). Catalysed by ribose-phosphate pyrophosphokinase: ACWT_6609, ACWT_7657.
2-Dehydro-3-deoxy-D-gluconate => 2-Dehydro-3-deoxy-6-phospho-D-gluconate. ATP + 2-Dehydro-3-deoxy-D-gluconate <=> ADP + 2-Dehydro-3-deoxy-6-phospho-D-gluconate (R01541, EC 2.7.1.45). Catalysed by 2-dehydro-3-deoxygluconokinase: ACWT_6685.
D-Xylulose 5-phosphate => D-Glyceraldehyde 3-phosphate. D-Xylulose 5-phosphate + Orthophosphate <=> Acetyl phosphate + D-Glyceraldehyde 3-phosphate + H2O (R01621, EC 4.1.2.9). Catalysed by xylulose-5-phosphate/fructose-6-phosphate phosphoketolase: ACWT_2310.
D-Fructose 6-phosphate <=> D-Fructose 1,6-bisphosphate. Diphosphate + D-Fructose 6-phosphate <=> Orthophosphate + D-Fructose 1,6-bisphosphate (R00764, EC 2.7.1.90). Catalysed by ATP-dependent phosphofructokinase / diphosphate-dependent phosphofructokinase: ACWT_1564.
D-Fructose 1,6-bisphosphate => D-Fructose 6-phosphate. D-Fructose 1,6-bisphosphate + H2O <=> D-Fructose 6-phosphate + Orthophosphate (R00762, EC 3.1.3.11). Catalysed by fructose-1,6-bisphosphatase II: ACWT_7574.
alpha-D-Glucose 6-phosphate <=> beta-D-Fructose 6-phosphate (R02740, EC 5.3.1.9). Catalysed by glucose-6-phosphate isomerase: ACWT_2568.
D-Gluconic acid => 6-Phospho-D-gluconate. ATP + D-Gluconic acid <=> ADP + 6-Phospho-D-gluconate (R01737, EC 2.7.1.12). Catalysed by gluconokinase: ACWT_1826.
D-Ribose <=> D-Ribose 5-phosphate. ATP + D-Ribose <=> ADP + D-Ribose 5-phosphate (R01051, EC 2.7.1.15). Catalysed by ribokinase: ACWT_7276.
alpha-D-Ribose 1-phosphate <=> D-Ribose 5-phosphate (R01057, EC 5.4.2.2). Catalysed by phosphoglucomutase: ACWT_2676.
2-Deoxy-D-ribose 5-phosphate <=> D-Glyceraldehyde 3-phosphate. 2-Deoxy-D-ribose 5-phosphate <=> D-Glyceraldehyde 3-phosphate + Acetaldehyde (R01066, EC 4.1.2.4). Catalysed by deoxyribose-phosphate aldolase: ACWT_0537, ACWT_7623.
Deoxyribose <=> 2-Deoxy-D-ribose 5-phosphate. 2-Deoxy-D-ribose 5-phosphate + ADP <=> Deoxyribose + ATP (R02750, EC 2.7.1.15). Catalysed by ribokinase: ACWT_7276.

Compounds on the reference map, across all species:
Pyruvate; D-Glucose; D-Fructose 6-phosphate; D-Ribose 5-phosphate; D-Glyceraldehyde 3-phosphate; 5-Phospho-alpha-D-ribose 1-diphosphate; D-Ribose; 3-Phospho-D-glycerate; D-Glucono-1,5-lactone; D-Ribulose 5-phosphate; 2-Dehydro-3-deoxy-D-gluconate; beta-D-Glucose; D-Xylulose 5-phosphate; D-Gluconic acid; D-Glycerate; D-Erythrose 4-phosphate; 6-Phospho-D-gluconate; D-Fructose 1,6-bisphosphate; D-Glyceraldehyde; alpha-D-Ribose 1-phosphate; 2-Phospho-D-glycerate; alpha-D-Glucose 6-phosphate; 2-Deoxy-D-ribose 1-phosphate; 2-Deoxy-D-ribose 5-phosphate; D-Ribose 1,5-bisphosphate; beta-D-Glucose 6-phosphate; D-Ribulose 1,5-bisphosphate; 6-Phospho-2-dehydro-D-gluconate; D-Glucono-1,5-lactone 6-phosphate; Deoxyribose; Sedoheptulose; 2-Amino-2-deoxy-D-gluconate; 2-Dehydro-3-deoxy-6-phospho-D-gluconate; Sedoheptulose 7-phosphate; D-arabino-Hex-3-ulose 6-phosphate; 2-Keto-D-gluconic acid; D-Glucosaminate-6-phosphate

Modules complete in this genome:
Pentose phosphate pathway (Pentose phosphate cycle) (M00004)
PRPP biosynthesis, ribose-5P => PRPP (M00005)
Pentose phosphate pathway, oxidative phase, glucose-6P => ribulose-5P (M00006)
Pentose phosphate pathway, non-oxidative phase, fructose-6P => ribose-5P (M00007)

Related pathways:
Glycolysis / Gluconeogenesis; Pentose and glucuronate interconversions; Galactose metabolism; Purine metabolism; Pyrimidine metabolism; Histidine metabolism; Glyoxylate and dicarboxylate metabolism; Vitamin B6 metabolism
